Phosphatidylethanolamine biosynthesis in Mycobacterium simiae

Class: Phospholipid metabolism. Proteins placed by automatic annotation (unreviewed entries).

Sub-pathway: phosphatidylethanolamine from CDP-diacylglycerol
Step 2 of 2: phosphatidylserine decarboxylase (EC 4.1.1.65). Genes: psd (B5M45_12500, A0A1X0Y7F2), psd (F0Q45_21570, A0A5B1BMR4)
  a 1,2-diacyl-sn-glycero-3-phospho-L-serine + H(+) = a 1,2-diacyl-sn-glycero-3-phosphoethanolamine + CO2 [RHEA:20828]
